16bestgem Ascophyllum nodosum MALE: cardiolipin biosynthesis I
Organism: Ascophyllum nodosum
3 reactions and 5 genes.

- a CDP-diacylglycerol + sn-glycerol 3-phosphate => CMP + a phosphatidylglycerophosphate + H+ in the cytosol. 3-phosphatidyl-1'-glycerol-3'-phosphate synthase, encoded by A_nodosum_M_contig1031_45_2.
- a phosphatidylglycerophosphate + H2O => a phosphatidylglycerol + phosphate in the cytosol. phosphatidylglycerophosphatase, encoded by (A_nodosum_M_contig1421_21_1) or (A_nodosum_M_contig1163_9_1).
- 2 a phosphatidylglycerol => a cardiolipin + glycerol in the cytosol. CARDIOLIPSYN-RXN, encoded by (A_nodosum_M_contig168_35_1) or (A_nodosum_M_contig1513_5_5).